Succinyl-CoA degradation in Rhynchosporium secalis

Class: Ketone metabolism. Proteins placed by automatic annotation (unreviewed entries).

Sub-pathway: acetoacetyl-CoA from succinyl-CoA
Step 1 of 1: 3-oxoacid CoA-transferase (EC 2.8.3.5). Genes: RSE6_02627 (A0A1E1M0N7), RSE6_14561 (A0A1E1MVK6)
  a 3-oxo acid + succinyl-CoA = a 3-oxoacyl-CoA + succinate [RHEA:24564]
